Pathway: Glycolysis / Gluconeogenesis - Streptomyces xanthophaeus
KEGG pathway sxt00010
Organism: Streptomyces xanthophaeus (Prokaryotes > Bacteria > Actinomycetota > Streptomyces)
The steps and any description are KEGG's general ones. This genome's genes are matched to them by orthology.
Class: Metabolism > Carbohydrate metabolism

Glycolysis (Embden-Meyerhof pathway), glucose => pyruvate (module M00001, complete in this genome)
(1) alpha-D-Glucose => alpha-D-Glucose 6-phosphate. ATP + alpha-D-Glucose <=> ADP + alpha-D-Glucose 6-phosphate (R01786, EC 2.7.1.2). Catalysed by glucokinase: glkA_1 (KPP03845_102374), glcK (KPP03845_104200), nanK (KPP03845_105483), glkA_2 (KPP03845_105918). Alternatively: Polyphosphate + alpha-D-Glucose <=> Polyphosphate + alpha-D-Glucose 6-phosphate (R02189, EC 2.7.1.63). Catalysed by polyphosphate glucokinase: ppgK (KPP03845_104825).
(2) alpha-D-Glucose 6-phosphate <=> D-Fructose 6-phosphate (R13199, EC 5.3.1.9). Catalysed by glucose-6-phosphate isomerase: pgi (KPP03845_102151).
(3) D-Fructose 6-phosphate => D-Fructose 1,6-bisphosphate. ATP + D-Fructose 6-phosphate <=> ADP + D-Fructose 1,6-bisphosphate (R00756, EC 2.7.1.11). Catalysed by ATP-dependent phosphofructokinase / diphosphate-dependent phosphofructokinase: pfkA2_1 (KPP03845_101452), pfp (KPP03845_102367), pfkA2_2 (KPP03845_105155).
(4) D-Fructose 1,6-bisphosphate <=> Glycerone phosphate + D-Glyceraldehyde 3-phosphate (R01068, EC 4.1.2.13). Catalysed by fructose-bisphosphate aldolase, class II: kbaY (KPP03845_101115), fba (KPP03845_103684).
(5) Glycerone phosphate <=> D-Glyceraldehyde 3-phosphate. D-Glyceraldehyde 3-phosphate <=> Glycerone phosphate (R01015, EC 5.3.1.1). Catalysed by triosephosphate isomerase (TIM): tpiA (KPP03845_102154).
(6) D-Glyceraldehyde 3-phosphate <=> 3-Phospho-D-glyceroyl phosphate. D-Glyceraldehyde 3-phosphate + Orthophosphate + NAD+ <=> 3-Phospho-D-glyceroyl phosphate + NADH + H+ (R01061, EC 1.2.1.12). Catalysed by glyceraldehyde 3-phosphate dehydrogenase (phosphorylating): gap2_3 (KPP03845_107135), gap2_1 (KPP03845_101357), gap2_2 (KPP03845_102156).
(7) 3-Phospho-D-glyceroyl phosphate <=> 3-Phospho-D-glycerate. ATP + 3-Phospho-D-glycerate <=> ADP + 3-Phospho-D-glyceroyl phosphate (R01512, EC 2.7.2.3). Catalysed by phosphoglycerate kinase: pgk (KPP03845_102155).
(8) 3-Phospho-D-glycerate <=> 2-Phospho-D-glycerate. 2-Phospho-D-glycerate <=> 3-Phospho-D-glycerate (R01518, EC 5.4.2.11). Catalysed by 2,3-bisphosphoglycerate-dependent phosphoglycerate mutase: gpmA (KPP03845_104153).
(9) 2-Phospho-D-glycerate <=> Phosphoenolpyruvate. 2-Phospho-D-glycerate <=> Phosphoenolpyruvate + H2O (R00658, EC 4.2.1.11). Catalysed by enolase 1/2/3: eno (KPP03845_103196).
(10) Phosphoenolpyruvate => Pyruvate. ATP + Pyruvate <=> ADP + Phosphoenolpyruvate (R00200, EC 2.7.1.40). Catalysed by pyruvate kinase: pyk_1 (KPP03845_102216), pyk_2 (KPP03845_105152).

Gluconeogenesis, oxaloacetate => fructose-6P (module M00003, complete in this genome)
(1) Oxaloacetate => Phosphoenolpyruvate. GTP + Oxaloacetate <=> GDP + Phosphoenolpyruvate + CO2 (R00431, EC 4.1.1.32). Catalysed by phosphoenolpyruvate carboxykinase (GTP): pckG (KPP03845_104738). Alternatively: ITP + Oxaloacetate <=> IDP + Phosphoenolpyruvate + CO2 (R00726, EC 4.1.1.32). Catalysed by phosphoenolpyruvate carboxykinase (GTP): pckG.
(2) Phosphoenolpyruvate <=> 2-Phospho-D-glycerate. Reaction R00658 (eno), as in step 9 of module M00001.
(3) 2-Phospho-D-glycerate <=> 3-Phospho-D-glycerate. Reaction R01518 (gpmA), as in step 8 of module M00001.
(4) 3-Phospho-D-glycerate <=> 3-Phospho-D-glyceroyl phosphate. Reaction R01512 (pgk), as in step 7 of module M00001.
(5) 3-Phospho-D-glyceroyl phosphate <=> D-Glyceraldehyde 3-phosphate. Reaction R01061 (gap2_3, gap2_1, gap2_2), as in step 6 of module M00001.
(6) D-Glyceraldehyde 3-phosphate <=> Glycerone phosphate. Reaction R01015 (tpiA), as in step 5 of module M00001.
(7) Glycerone phosphate + D-Glyceraldehyde 3-phosphate <=> D-Fructose 1,6-bisphosphate. Reaction R01068 (kbaY, fba), as in step 4 of module M00001.
(8) D-Fructose 1,6-bisphosphate => D-Fructose 6-phosphate. D-Fructose 1,6-bisphosphate + H2O <=> D-Fructose 6-phosphate + Orthophosphate (R00762, EC 3.1.3.11). Catalysed by fructose-1,6-bisphosphatase II: glpX (KPP03845_104818).

Pyruvate oxidation, pyruvate => acetyl-CoA (module M00307, complete in this genome)
(1) Pyruvate + Thiamin diphosphate => 2-(alpha-Hydroxyethyl)thiamine diphosphate. Pyruvate + Thiamin diphosphate <=> 2-(alpha-Hydroxyethyl)thiamine diphosphate + CO2 (R00014, EC 1.2.4.1). Catalysed by pyruvate dehydrogenase E1 component: aceE_1 (KPP03845_102429), aceE_2 (KPP03845_102594).
(2) 2-(alpha-Hydroxyethyl)thiamine diphosphate + Enzyme N6-(lipoyl)lysine <=> [Dihydrolipoyllysine-residue acetyltransferase] S-acetyldihydrolipoyllysine + Thiamin diphosphate (R03270, EC 1.2.4.1). Catalysed by pyruvate dehydrogenase E1 component: aceE_1, aceE_2.
(3) [Dihydrolipoyllysine-residue acetyltransferase] S-acetyldihydrolipoyllysine <=> Acetyl-CoA + Enzyme N6-(dihydrolipoyl)lysine. Acetyl-CoA + Enzyme N6-(dihydrolipoyl)lysine <=> CoA + [Dihydrolipoyllysine-residue acetyltransferase] S-acetyldihydrolipoyllysine (R02569, EC 2.3.1.12). Catalysed by pyruvate dehydrogenase E2 component (dihydrolipoyllysine-residue acetyltransferase): dlaT (KPP03845_102427).
- Alternative to steps 1-3: Pyruvate => Acetyl-CoA. Pyruvate + CoA + NAD+ <=> Acetyl-CoA + CO2 + NADH + H+ (R00209, EC 1.2.1.104). Catalysed by pyruvate dehydrogenase E1 component: aceE_1, aceE_2; dihydrolipoyl dehydrogenase: pdhD (KPP03845_102426); pyruvate dehydrogenase E2 component (dihydrolipoyllysine-residue acetyltransferase): dlaT. Alternatively: 2 Reduced ferredoxin + Acetyl-CoA + CO2 + 2 H+ <=> 2 Oxidized ferredoxin + Pyruvate + CoA (R01196, EC 1.2.7.11). Catalysed by 2-oxoglutarate/2-oxoacid ferredoxin oxidoreductase subunit alpha: korA (KPP03845_104433); 2-oxoglutarate/2-oxoacid ferredoxin oxidoreductase subunit beta: korB (KPP03845_104432).
(4) Enzyme N6-(dihydrolipoyl)lysine <=> Enzyme N6-(lipoyl)lysine. Enzyme N6-(dihydrolipoyl)lysine + NAD+ <=> Enzyme N6-(lipoyl)lysine + NADH + H+ (R07618, EC 1.8.1.4). Catalysed by dihydrolipoyl dehydrogenase: pdhD.

Further reactions
- alpha-D-Glucose <=> beta-D-Glucose (R01602, EC 5.1.3.3). Catalysed by aldose 1-epimerase: yihR (KPP03845_100314), KPP03845_103686.
- beta-D-Glucose => beta-D-Glucose 6-phosphate. ATP + beta-D-Glucose <=> ADP + beta-D-Glucose 6-phosphate (R01600, EC 2.7.1.2). Catalysed by glucokinase: glkA_1, glcK, nanK, glkA_2.
- beta-D-Glucose => beta-D-Glucose 6-phosphate. Polyphosphate + beta-D-Glucose <=> Polyphosphate + beta-D-Glucose 6-phosphate (R02187, EC 2.7.1.63). Catalysed by polyphosphate glucokinase: ppgK.
- alpha-D-Glucose 6-phosphate <=> beta-D-Glucose 6-phosphate (R02739, EC 5.3.1.9). Catalysed by glucose-6-phosphate isomerase: pgi.
- alpha-D-Glucose 6-phosphate <=> beta-D-Fructose 6-phosphate (R02740, EC 5.3.1.9). Catalysed by glucose-6-phosphate isomerase: pgi.
- D-Fructose 6-phosphate <=> D-Fructose 1,6-bisphosphate. Diphosphate + D-Fructose 6-phosphate <=> Orthophosphate + D-Fructose 1,6-bisphosphate (R00764, EC 2.7.1.90). Catalysed by ATP-dependent phosphofructokinase / diphosphate-dependent phosphofructokinase: pfkA2_1, pfp, pfkA2_2.
- Pyruvate <=> Phosphoenolpyruvate. ATP + Pyruvate + H2O <=> AMP + Phosphoenolpyruvate + Orthophosphate (R00199, EC 2.7.9.2). Catalysed by pyruvate, water dikinase: ppsA_3 (KPP03845_101104).
- Pyruvate <=> Phosphoenolpyruvate. ATP + Pyruvate + Orthophosphate <=> AMP + Phosphoenolpyruvate + Diphosphate (R00206, EC 2.7.9.1). Catalysed by pyruvate, orthophosphate dikinase: ppdK_1 (KPP03845_102662).
- Acetyl-CoA => Acetate. ATP + Acetate + CoA <=> ADP + Acetyl-CoA + Orthophosphate (R00229, EC 6.2.1.13). Catalysed by acetate---CoA ligase (ADP-forming): pka (KPP03845_103413), pat_1 (KPP03845_100349).
- Acetate => Acetyl-CoA. ATP + Acetate + CoA <=> AMP + Diphosphate + Acetyl-CoA (R00235, EC 6.2.1.1). Catalysed by acetyl-CoA synthetase: acsA_2 (KPP03845_103588), acsA_3 (KPP03845_105880).
- Acetaldehyde <=> Acetate. Acetaldehyde + NAD+ + H2O <=> Acetate + NADH + H+ (R00710, EC 1.2.1.3). Catalysed by aldehyde dehydrogenase (NAD+): puuC (KPP03845_101681), ald_1 (KPP03845_101937), geoB (KPP03845_102554), yfmT (KPP03845_103539), aldA (KPP03845_104679).
- Acetaldehyde <=> Acetate. Acetaldehyde + NADP+ + H2O <=> Acetate + NADPH + H+ (R00711, EC 1.2.1.-). Catalysed by aldehyde dehydrogenase: KPP03845_101289.
- Ethanol <=> Acetaldehyde. Ethanol + NADP+ <=> Acetaldehyde + NADPH + H+ (R00746, EC 1.1.1.2). Catalysed by alcohol dehydrogenase (NADP+): adhc1 (KPP03845_104709).
- Ethanol <=> Acetaldehyde. Ethanol + NAD+ <=> Acetaldehyde + NADH + H+ (R00754, EC 1.1.1.1). Catalysed by S-(hydroxymethyl)glutathione dehydrogenase / alcohol dehydrogenase: KPP03845_101936, adhD_1 (KPP03845_102527); acetaldehyde dehydrogenase / alcohol dehydrogenase: adhE (KPP03845_101969).
- D-Glucose => alpha-D-Glucose 6-phosphate. Protein N(pi)-phospho-L-histidine + D-Glucose <=> Protein histidine + alpha-D-Glucose 6-phosphate (R02738, EC 2.7.1.199). Catalysed by sugar PTS system EIIA component: crr (KPP03845_101587).
- Salicin => Salicin 6-phosphate. Protein N(pi)-phospho-L-histidine + Salicin <=> Protein histidine + Salicin 6-phosphate (R04394, EC 2.7.1.-). Catalysed by sugar PTS system EIIA component: crr.
- Salicin 6-phosphate => beta-D-Glucose 6-phosphate. Salicin 6-phosphate + H2O <=> Salicyl alcohol + beta-D-Glucose 6-phosphate (R05134, EC 3.2.1.86). Catalysed by 6-phospho-beta-glucosidase: licH_1 (KPP03845_102851), licH_2 (KPP03845_106078).
- Arbutin => Arbutin 6-phosphate. Protein N(pi)-phospho-L-histidine + Arbutin <=> Protein histidine + Arbutin 6-phosphate (R05132, EC 2.7.1.-). Catalysed by sugar PTS system EIIA component: crr.
- Arbutin 6-phosphate => beta-D-Glucose 6-phosphate. Arbutin 6-phosphate + H2O <=> Hydroquinone + beta-D-Glucose 6-phosphate (R05133, EC 3.2.1.86). Catalysed by 6-phospho-beta-glucosidase: licH_1, licH_2.

Modules complete in this genome
- Glycolysis, core module involving three-carbon compounds (M00002)
- Gluconeogenesis, oxaloacetate => fructose-6P (M00003)
- Glycolysis (Embden-Meyerhof pathway), glucose => pyruvate (M00001)
- Pyruvate oxidation, pyruvate => acetyl-CoA (M00307)
